# Ascorbate and aldarate metabolism - Pseudoxanthomonas winnipegensis
KEGG pathway pwi00053
Organism: Pseudoxanthomonas winnipegensis (Prokaryotes > Bacteria > other Gammaproteobacteria > Pseudoxanthomonas)
Derived from the reference map by orthology, which does not show that the pathway is active here.
Class: Metabolism > Carbohydrate metabolism

UDP-GlcA/GalA biosynthesis, UDP-Glc => UDP-GlcA => UDP-GalA (module M00999, complete in this genome):
1) UDP-glucose => UDP-glucuronate. UDP-glucose + H2O + 2 NAD+ <=> UDP-glucuronate + 2 NADH + 2 H+ (R00286, EC 1.1.1.22). Catalysed by UDPglucose 6-dehydrogenase: MWN52_02880.
2) UDP-glucuronate <=> UDP-D-galacturonate (R01385, EC 5.1.3.6). Catalysed by UDP-glucuronate 4-epimerase: MWN52_07655.

Further reactions:
  L-Galactose => L-Galactono-1,4-lactone. L-Galactose + NAD+ <=> L-Galactono-1,4-lactone + NADH + H+ (R07675, EC 1.1.1.122). Catalysed by D-threo-aldose 1-dehydrogenase: MWN52_19265.
  2,5-Dioxopentanoate <=> 2-Oxoglutarate. 2,5-Dioxopentanoate + NADP+ + H2O <=> 2-Oxoglutarate + NADPH + H+ (R00264, EC 1.2.1.26). Catalysed by 2,5-dioxopentanoate dehydrogenase: MWN52_09860.
  L-Arabinono-1,4-lactone <=> L-Arabinonate. L-Arabinono-1,4-lactone + H2O <=> L-Arabinonate (R02526, EC 3.1.1.15). Catalysed by L-arabinonolactonase: MWN52_06705.

Modules complete in this genome:
  UDP-GlcA/GalA biosynthesis, UDP-Glc => UDP-GlcA => UDP-GalA (M00999)
